# Mismatch repair - Pseudomonas inefficax
KEGG pathway pix03430
Organism: Pseudomonas inefficax (Prokaryotes > Bacteria > other Gammaproteobacteria > Pseudomonas)
Genes are placed on KEGG's reference pathway by orthology. The organism may not use every step.
Only part of this genome's gene assignments is listed here.
Class: Genetic Information Processing > Replication and repair

## Genes
- sbcB (RIN61_06530): exodeoxyribonuclease I [K01141; EC 3.1.11.1]
- ligA (RIN61_03375): DNA ligase (NAD+) [K01972; EC 6.5.1.2]
- ligB (RIN61_09585): DNA ligase (NAD+) [K01972; EC 6.5.1.2]
- dnaE (RIN61_17555): DNA polymerase III subunit alpha [K02337; EC 2.7.7.7]
- dnaN (RIN61_11815): DNA polymerase III subunit beta [K02338; EC 2.7.7.7]
- holA (RIN61_08720): DNA polymerase III subunit delta [K02340; EC 2.7.7.7]
- dnaX (RIN61_03355): DNA polymerase III subunit gamma/tau [K02343; EC 2.7.7.7]
- RIN61_23695: single-stranded DNA-binding protein [K03111]
- mutS (RIN61_17645): DNA mismatch repair protein MutS [K03555]
- mutL (RIN61_09210): DNA mismatch repair protein MutL [K03572]
- xseA (RIN61_16880): exodeoxyribonuclease VII large subunit [K03601; EC 3.1.11.6]
- RIN61_14510: exodeoxyribonuclease VII small subunit [K03602; EC 3.1.11.6]
- uvrD (RIN61_11630): ATP-dependent DNA helicase UvrD/PcrA/SRS2 [K03657; EC 5.6.2.4]
- recJ (RIN61_17180): single-stranded-DNA-specific exonuclease [K07462; EC 3.1.-.-]
